Pyruvate fermentation to lactate in Paenirhodobacter ferrireducens

Class: Fermentation. Proteins placed by automatic annotation (unreviewed entries).

Sub-pathway: (S)-lactate from pyruvate
Step 1 of 1: L-lactate dehydrogenase (EC 1.1.1.27). Genes: ldh (EOW65_12380, A0A443LCW4)
  (S)-lactate + NAD(+) = pyruvate + NADH + H(+) [RHEA:23444]
